LSR
Organism: Ovis aries

Ligands in cell-cell communication lists:
- APOE (Apolipoprotein E): listed by ConnectomeDB2025; inferred from the human pair; PMID 29178324, 7509190